MapMan bin: Coenzyme metabolism > chlorophyll metabolism > chlorophyll biosynthesis > de novo phytyl-diphosphate biosynthesis
Species: Helianthus annuus
Database: MapMan bin assignment (PLAZA 5.0)
Identifier: 7.13.1.8
Parent bin: Coenzyme metabolism > chlorophyll metabolism > chlorophyll biosynthesis
Child terms with annotated genes: Coenzyme metabolism > chlorophyll metabolism > chlorophyll biosynthesis > de novo phytyl-diphosphate biosynthesis > geranylgeranyl reductase (CHLP) (4)

Coenzyme metabolism > chlorophyll metabolism > chlorophyll biosynthesis > de novo phytyl-diphosphate biosynthesis > geranylgeranyl reductase (CHLP) (4):
- HanXRQChr08g0236571
- HanXRQChr09g0273531
- HanXRQChr03g0082441
- HanXRQChr05g0155971
